Organism: Microbotryum saponariae. Proteins placed by automatic annotation (unreviewed entries).

Sub-pathway: CO(2) and NH(3) from urea (urease route)
Step 1 of 1: urease (EC 3.5.1.5). Genes: BZ3500_MVSOF-1268-A1-R1_CHR3-3G06398 (A0A2X0MU36)
  urea + 2 H2O + H(+) = hydrogencarbonate + 2 NH4(+) [RHEA:20557]

Pathway: urea degradation (nitrogen metabolism) in Microbotryum saponariae.
